L-histidine degradation into L-glutamate in Pseudomonas bharatica CSV86

Class: Amino-acid degradation. Proteins placed by automatic annotation (unreviewed entries).

Sub-pathway: N-formimidoyl-L-glutamate from L-histidine
Step 1 of 3: histidine ammonia-lyase (EC 4.3.1.3). Genes: hutH (CSV86_023835, L1M2F9), hutH (CSV86_023830, L1M363)
  L-histidine = trans-urocanate + NH4(+) [RHEA:21232]
Step 2 of 3: urocanate hydratase (EC 4.2.1.49). Genes: hutU (CSV86_023855, L1M358)
  4-imidazolone-5-propanoate = trans-urocanate + H2O [RHEA:13101]
Step 3 of 3: imidazolonepropionase (EC 3.5.2.7). Genes: hutI (CSV86_023825, L1M344)
  4-imidazolone-5-propanoate + H2O = N-formimidoyl-L-glutamate [RHEA:23660]
